Pathway: Butanoate metabolism - Bacteroides zhangwenhongii
KEGG pathway bza00650
Organism: Bacteroides zhangwenhongii (Prokaryotes > Bacteria > Bacteroidota > Bacteroides)
Genes are placed on KEGG's reference pathway by orthology. The organism may not use every step.
Only part of this genome's gene assignments is listed here.
Class: Metabolism > Carbohydrate metabolism

Reactions:
Pyruvate => Acetyl-CoA. Acetyl-CoA + Formate <=> CoA + Pyruvate (R00212, EC 2.3.1.54). Catalysed by formate C-acetyltransferase: pflB (ACNOHN_20650).
Pyruvate => (S)-2-Acetolactate. (S)-2-Acetolactate + CO2 <=> 2 Pyruvate (R00226, EC 2.2.1.6). Catalysed by acetolactate synthase I/III small subunit: ilvN (ACNOHN_23810).
Pyruvate => Acetyl-CoA. 2 Reduced ferredoxin + Acetyl-CoA + CO2 + 2 H+ <=> 2 Oxidized ferredoxin + Pyruvate + CoA (R01196, EC 1.2.7.1). Catalysed by pyruvate-ferredoxin/flavodoxin oxidoreductase: nifJ (ACNOHN_22235).
Butanoic acid <=> Butanoylphosphate. ATP + Butanoic acid <=> ADP + Butanoylphosphate (R01688, EC 2.7.2.7). Catalysed by butyrate kinase: buk (ACNOHN_07545).
Glutaconyl-1-CoA => Crotonoyl-CoA. Glutaconyl-1-CoA <=> Crotonoyl-CoA + CO2 (R03028, EC 1.3.8.6, 7.2.4.5). Catalysed by carboxybiotin decarboxylase: ACNOHN_21800.
